One subsystem of EMBL GEMs Hymenobacter roseosalivarius DSM 11622, a genome-scale metabolic model of Hymenobacter roseosalivarius DSM 11622: 4 reactions and 6 genes.
The model file names no subsystems; reactions are grouped by the subsystem or pathway that their identifiers have in BiGG, VMH, KEGG or MetaCyc, so a group may be only a fragment of its pathway.

- Fumarate + Menaquinol 6 → Succinate + Menaquinone 6 in the cytosol. FRD5 (EC 1.3.99.1), no gene assigned.
- ATP + Bicarbonate + Pyruvate → ADP + H+ + Oxaloacetate + Phosphate in the cytosol. Pyruvate carboxylase (EC 6.4.1.1), encoded by WP_084446128.1 or WP_084447453.1 or WP_084447857.1.
- NAD+ + Dihydrolipoamide → H+ + NADH + Lipoamide in the cytosol. Pyruvate dehydrogenase (dihydrolipoamide dehydrogenase) reversible (EC 1.8.1.4), encoded by WP_084444581.1 or WP_084445299.1.
- 2-Oxoglutarate + H+ + Lipoamide ⇌ CO2 + S Succinyldihydrolipoamide in the cytosol. Oxoglutarate dehydrogenase (lipoamide) (EC 1.2.4.2), encoded by WP_084445309.1.

Genes: WP_084445309.1, WP_084446128.1, WP_084447453.1, WP_084447857.1, WP_084444581.1, WP_084445299.1

Subsystem: TCA cycle